Exchange and demand reactions in Reichenbachiella agariperforans DSM 26134
Subsystem of EMBL GEMs Reichenbachiella agariperforans DSM 26134, a genome-scale metabolic model of Reichenbachiella agariperforans DSM 26134. It holds 161 reactions.

Boundary reactions, extracellular space, both ways: D-Glucose; H2O; H+; 2-Phosphoglycolate; D-Glycerate 2-phosphate; L-Leucine; 3 Hydroxyphenylacetic acid; 3-Methylbutanoic acid; L-alanine-D-glutamate-meso-2,6-diaminoheptanedioate; 3-Phospho-D-glycerate; 4-Hydroxybenzaldehyde; 4-Hydroxy-benzyl alcohol; L-Alanine; 4-Hydroxy-L-threonine; Chloride; L-alanine-D-glutamate-meso-2,6-diaminoheptanedioate-D-alanine; 5-Dehydro-D-gluconate; L-Arabinose; Acetaldehyde; Acetate; Choline; Cis-Aconitate; Phosphate; Adenosine; Ammonium; L-Malate; D-Alanyl-D-alanine; L-Cysteine; D-Alanine; L-Glutamine; Glycine; L-Arginine; Cys-Gly; Maltose; Amylose (n=300 repeat units, alpha-1,4-glc); D Arabinose; Fe3+; L-Aspartate; Arsenite; Arsenate; Potassium; L-Proline; Cellobiose; Methanol; Butanesulfonate; Butyrate (n-C4:0); Calcium; Choline sulfate; Citrate; L-Citrulline; Magnesium; Mn2+; Co2+; Zinc; Succinate; Formate; Oxalate; CO2; Cu2+; Cu+; O2; L-Glutamate; Cytidine; Deoxyadenosine; Decanoate (n-C10:0); Deoxycytidine; Deoxyribose; D-Serine; Deoxyuridine; D-Galacturonate; Ethanolamine; Ethanol; H2; Fe2+; Enterochelin; Fe-enterobactin; Formamide; L-Fucose; Sn-Glycero-3-phosphoethanolamine; Glycerophosphoglycerol; D-Galactose; D-Galactarate; Galactomannan(n=4 repeat units mannose, alpha-1,4 man); Galactomannan (n=600 repeat units mannose, alpha-1,4 man); Galactomannan(n=6 repeat units mannose, alpha-1,4 man); Reduced glutathione; D-Gluconate; D-Glucuronate; Beta-1,3/1,4-glucan (Barley, n=6, Glc beta1->3,4 Glc); Beta-1,3/1,4-glucan (Barley, n=4, Glc beta1->3,4 Glc); Glycerol 3-phosphate; Glycine betaine; Glycolate; Glycogen (n=1500 repeat units) (glc alpha 1,4/6 glc); Glycerol; Oxidized glutathione; Hydrogen peroxide; Guanine; Hydrogen sulfide; L-Histidine; 4-Hydroxyphenylacetate; Hypoxanthine; Hexanoate (n-C6:0); Isobutyrate; Isocitrate; Indole 3 acetaldehyde; L-Idonate; L-Isoleucine; Indole; Myo-Inositol; Alpha L Arabinan; Lactose; L-alanine-D-glutamate; L-alanine-L-glutamate; L-Lactate; Laminaribiose; Laminarin (n=30 repeat units, beta -1,3 glc); L-Lyxose; Maltoheptaose; Undecaprenyl diphosphate; NMN; Nitrite; N Ribosylnicotinamide C11H15N2O5; Nitrate; Uridine; Oxaloacetate; Undecaprenyl diphosphate galactose-rhamnose-mannose-abequose-acetyl; Octanoate (n-C8:0); Phenylacetic acid; Propionate (n-C3:0); Putrescine; Pyruvate; UDPglucose; Sulfate; Urate; L-Valine; Raffinose; Ribitol; Spermidine; Urea; Salmochelin-S4-Fe-III; Salmochelin-S4; D-Sorbitol; Sulfur; D-tartrate; Tetrathionate; Thymidine; Toluene; Thiosulfate; Undecaprenyl phosphate.
Boundary reactions, extracellular space, both ways: Xylan (12 backbone units, 3 glcur side chain); Xylan (4 backbone units, 1 glcur side chain); Xylan (8 backbone units, 2 glcur side chain); Xylotriose; D-Xylose; Xylobiose.
Boundary reactions, cytosol, leaves the system: P-Cresol; 5'-deoxyribose; Heme O; Lipoate (protein bound); Siroheme.